A KEGG organism pathway
Organism: Enhydra lutris kenyoni (northern sea otter) (Eukaryotes > Animals > Mammals > Carnivora)
Genes are placed on KEGG's reference pathway by orthology. The organism may not use every step.

## Reactions
2-Oxo-3-hydroxy-4-phosphobutanoate <=> O-Phospho-4-hydroxy-L-threonine. O-Phospho-4-hydroxy-L-threonine + 2-Oxoglutarate <=> 2-Oxo-3-hydroxy-4-phosphobutanoate + L-Glutamate (R05085, EC 2.6.1.52). Catalysed by phosphoserine aminotransferase: 111153591.
Pyridoxine phosphate => Pyridoxal phosphate. Pyridoxine phosphate + Oxygen <=> Hydrogen peroxide + Pyridoxal phosphate (R00278, EC 1.4.3.5). Catalysed by pyridoxamine 5'-phosphate oxidase: 111151776.
Pyridoxal => Pyridoxal phosphate. ATP + Pyridoxal <=> ADP + Pyridoxal phosphate (R00174, EC 2.7.1.35). Catalysed by pyridoxine kinase: 111155747.
Pyridoxal phosphate => Pyridoxal. Pyridoxal phosphate + H2O <=> Pyridoxal + Orthophosphate (R00173, EC 3.1.3.74). Catalysed by pyridoxal phosphatase: PDXP (111157494); pyridoxal phosphate phosphatase PHOSPHO2: 111141350.
Pyridoxal => 4-Pyridoxate. Pyridoxal + Oxygen + H2O <=> 4-Pyridoxate + Hydrogen peroxide (R01709, EC 1.2.3.1). Catalysed by aldehyde oxidase: 111141059, 111142784, 111153602.
Pyridoxine <=> Pyridoxal. Pyridoxine + Oxygen <=> Pyridoxal + Hydrogen peroxide (R01711, EC 1.4.3.5). Catalysed by pyridoxamine 5'-phosphate oxidase: 111151776.
Pyridoxine => Pyridoxine phosphate. ATP + Pyridoxine <=> ADP + Pyridoxine phosphate (R01909, EC 2.7.1.35). Catalysed by pyridoxine kinase: 111155747.
Pyridoxine phosphate => Pyridoxine. Pyridoxine + Orthophosphate <=> Pyridoxine phosphate + H2O (R01911, EC 3.1.3.74). Catalysed by pyridoxal phosphatase: PDXP; pyridoxal phosphate phosphatase PHOSPHO2: 111141350.
Pyridoxamine phosphate => Pyridoxal phosphate. Pyridoxamine phosphate + H2O + Oxygen <=> Pyridoxal phosphate + Ammonia + Hydrogen peroxide (R00277, EC 1.4.3.5). Catalysed by pyridoxamine 5'-phosphate oxidase: 111151776.
Pyridoxamine <=> Pyridoxal. Pyridoxamine + H2O + Oxygen <=> Pyridoxal + Ammonia + Hydrogen peroxide (R01710, EC 1.4.3.5). Catalysed by pyridoxamine 5'-phosphate oxidase: 111151776.
Pyridoxamine => Pyridoxamine phosphate. ATP + Pyridoxamine <=> ADP + Pyridoxamine phosphate (R02493, EC 2.7.1.35). Catalysed by pyridoxine kinase: 111155747.
Pyridoxamine phosphate => Pyridoxamine. Pyridoxamine + Orthophosphate <=> Pyridoxamine phosphate + H2O (R02494, EC 3.1.3.74). Catalysed by pyridoxal phosphatase: PDXP; pyridoxal phosphate phosphatase PHOSPHO2: 111141350.

The pathway described above: Vitamin B6 metabolism - Enhydra lutris kenyoni (northern sea otter)
KEGG pathway elk00750
Class: Metabolism > Metabolism of cofactors and vitamins
